Pyruvate fermentation in Candidatus Borkfalkia ceftriaxoniphila

Class: Fermentation. Proteins placed by automatic annotation (unreviewed entries).

Sub-pathway: formate from pyruvate
Step 1 of 1: formate C-acetyltransferase (EC 2.3.1.54). Genes: pflB (ESZ91_09140, A0A4Q2K8A9)
  formate + acetyl-CoA = pyruvate + CoA [RHEA:11844]
